DUMP biosynthesis in Chloropsis cyanopogon

Class: Pyrimidine metabolism. Proteins placed by automatic annotation (unreviewed entries).

Sub-pathway: dUMP from dCTP (dUTP route)
Step 2 of 2: dUTP diphosphatase (EC 3.6.1.23). Genes: Dut (CHLCYA_R04516, A0A852AUJ8)
  dUTP + H2O = dUMP + diphosphate + H(+) [RHEA:10248]

Not placed at a step:
Other members. Genes: Ervk9_3 (CHLCYA_R07855, A0A852AYA8)
